EMBL GEMs Streptomyces katrae S3: Phosphate and sulfur
Organism: Streptomyces katrae S3
3 reactions and 1 gene.
The model file names no subsystems; reactions are grouped by the subsystem or pathway that their identifiers have in BiGG, VMH, KEGG or MetaCyc, so a group may be only a fragment of its pathway.

reaction | equation | compartment | EC | gene rule | PMID
FmnRD dependent monooxygenase  methanesulfonate | Methanesulfonate + O2 + Flavin mononucleotide reduced => Formaldehyde + FMN + H+ + H2O + Sulfite | cytosol | - | WP_079431888.1 | -
FMN dependent monooxygenase  hexanesulfonate | O2 + Flavin mononucleotide reduced + Hexanesulfonate => FMN + H+ + H2O + Sulfite + Hexanal | cytosol | - | WP_079431888.1 | -
FMN dependent monooxygenase  taurine | O2 + Taurine + Flavin mononucleotide reduced => FMN + H+ + H2O + Sulfite + Aminoacetaldehyde | cytosol | - | WP_079431888.1 | -